Glycerophospholipid metabolism in Nonlabens marinus S1-08

Class: Membrane lipid metabolism. Proteins placed by automatic annotation (unreviewed entries).

Member: glycerol-3-phosphate dehydrogenase [NAD(P)(+)] (EC 1.1.1.94); glycerol-3-phosphate dehydrogenase (NAD(+)) (EC 1.1.1.8). Genes: gpsA (NMS_0621, W8VPQ6)
  sn-glycerol 3-phosphate + NAD(+) = dihydroxyacetone phosphate + NADH + H(+) [RHEA:11092]
  sn-glycerol 3-phosphate + NADP(+) = dihydroxyacetone phosphate + NADPH + H(+) [RHEA:11096]
